L-methionine biosynthesis via de novo pathway in Gymnopus androsaceus JB14

Class: Amino-acid biosynthesis. Proteins placed by automatic annotation (unreviewed entries).

Sub-pathway: L-homoserine from L-aspartate
Step 3 of 3: homoserine dehydrogenase (EC 1.1.1.3). Genes: BT96DRAFT_954291 (A0A6A4IBP9)
  L-homoserine + NADP(+) = L-aspartate 4-semialdehyde + NADPH + H(+) [RHEA:15761]

Not placed at a step:
Other members. Genes: BT96DRAFT_875546 (A0A6A4IBX8)
